One subsystem of EMBL GEMs Sulfurimonas denitrificans DSM 1251, a genome-scale metabolic model of Sulfurimonas denitrificans DSM 1251: 11 reactions and 9 genes.
The model file names no subsystems; reactions are grouped by the subsystem or pathway that their identifiers have in BiGG, VMH, KEGG or MetaCyc, so a group may be only a fragment of its pathway.

- D-Alanyl-D-alanine + H2O → 2 D-Alanine in the periplasm. D alanine D alanine dipeptidase (EC 3.4.13.22), no gene assigned.
- H2O + Three disacharide linked murein units (tetrapeptide crosslinked tetrapeptide (A2pm->D-ala) & tetrapeptide corsslinked tetrapeptide (A2pm->D-ala)) (middle of chain) → Three disacharide linked murein units (tetrapeptide crosslinked tetrapeptide (A2pm->D-ala), one uncrosslinked tetrapaptide) (middle of chain) in the periplasm. Murein D,D-endopeptidase (murein4px4px4p) (periplasm), no gene assigned.
- Three disacharide linked murein units (tetrapeptide crosslinked tetrapeptide (A2pm->D-ala), one uncrosslinked tetrapaptide) (middle of chain) → N-Acetyl-D-glucosamine(anhydrous)N-Acetylmuramyl-tetrapeptide + Two disacharide linked murein units, tetrapeptide corsslinked tetrapeptide (A2pm->D-ala) (middle of chain) in the periplasm. Murein lytic transglycosylase (murein4px4p4p) (periplasm), encoded by WP_011372712.1 or WP_011372915.1 or WP_011373372.1.
- N-Acetyl-D-glucosamine(anhydrous)N-Acetylmuramyl-tetrapeptide + H2O → D-Alanine + N-Acetyl-D-glucosamine(anhydrous)N-Acetylmuramyl-tripeptide in the periplasm. N-Acetyl-D-glucosamine(anhydrous)N-Acetylmuramyl-tetrapeptide L,D-carboxypeptidase (periplasmic), no gene assigned.
- N-Acetyl-D-glucosamine(anhydrous)N-Acetylmuramyl-tripeptide + H2O → L-alanine-D-glutamate-meso-2,6-diaminoheptanedioate + N-Acetyl-D-glucosamine(anhydrous)N-Acetylmuramic acid in the periplasm. N-Acetyl-D-glucosamine(anhydrous)N-Acetylmuramyl-tripeptide amidase (periplasm), no gene assigned.
- H2O + Two disacharide linked murein units, tetrapeptide corsslinked tetrapeptide (A2pm->D-ala) (middle of chain) → Two linked disacharide tetrapeptide murein units (uncrosslinked, middle of chain) in the periplasm. Murein D,D-endopeptidase (murein4px4p) (periplasm), no gene assigned.
- Two linked disacharide tetrapeptide murein units (uncrosslinked, middle of chain) → 2 N-Acetyl-D-glucosamine(anhydrous)N-Acetylmuramyl-tetrapeptide in the periplasm. Murein lytic transglycosylase (murein4p4p) (periplasm), encoded by WP_011372712.1 or WP_011372915.1 or WP_011373372.1.
- H2O + Two disacharide linked murein units, tripeptide crosslinked tripeptide (A2pm->A2pm) (middle of chain) → Two linked disacharide tripeptide murein units (uncrosslinked, middle of chain) in the periplasm. Murein L,D-endopeptidase (murein3px3p) (periplasm), encoded by WP_011372005.1 or WP_011372040.1 or WP_011372318.1 or WP_011372420.1 or WP_011373197.1 or WP_041672516.1.
- Two linked disacharide tripeptide murein units (uncrosslinked, middle of chain) → 2 N-Acetyl-D-glucosamine(anhydrous)N-Acetylmuramyl-tripeptide in the periplasm. Murein lytic transglycosylase (murein3p3p) (periplasm), encoded by WP_011372712.1 or WP_011372915.1 or WP_011373372.1.
- H2O + Two disacharide linked murein units, pentapeptide corsslinked tripeptide (A2pm->A2pm) (middle of chain) → Two linked disacharide pentapeptide and tripeptide murein units (uncrosslinked, middle of chain) in the periplasm. Murein L,D-endopeptidase (murein5px3p) (periplasm), encoded by WP_011372005.1 or WP_011372040.1 or WP_011372318.1 or WP_011372420.1 or WP_011373197.1 or WP_041672516.1.
- Two linked disacharide tetrapeptide and tripeptide murein units (uncrosslinked, middle of chain) → N-Acetyl-D-glucosamine(anhydrous)N-Acetylmuramyl-tripeptide + N-Acetyl-D-glucosamine(anhydrous)N-Acetylmuramyl-tetrapeptide in the periplasm. Murein lytic transglycosylase (murein4p3p) (periplasm), encoded by WP_011372712.1 or WP_011372915.1 or WP_011373372.1.

Subsystem: Murein Recycling